Organism: Falsiruegeria mediterranea M17. Proteins placed by automatic annotation (unreviewed entries).

Other members. Genes: uao (TRM7615_01666, A0A2R8C6W7)

Pathway: urate degradation (purine metabolism) in Falsiruegeria mediterranea M17.
